# Glyoxylate and dicarboxylate metabolism - Coriobacterium glomerans
KEGG pathway cgo00630
Organism: Coriobacterium glomerans (Prokaryotes > Bacteria > Actinomycetota > Coriobacterium)
The steps and any description are KEGG's general ones. This genome's genes are matched to them by orthology.
Class: Metabolism > Carbohydrate metabolism

[Reactions]
  2-Phosphoglycolate => Glycolate. 2-Phosphoglycolate + H2O <=> Glycolate + Orthophosphate (R01334, EC 3.1.3.18). Catalysed by phosphoglycolate phosphatase: Corgl_0132, Corgl_1202.
  Glyoxylate + L-Glutamate => 2-Oxoglutarate + Glycine. Glycine + 2-Oxoglutarate <=> Glyoxylate + L-Glutamate (R00372, EC 2.6.1.-). Catalysed by 2-aminoadipate transaminase: Corgl_1498.
  Glyoxylate => Glycine. L-Alanine + Glyoxylate <=> Pyruvate + Glycine (R00369, EC 2.6.1.-). Catalysed by 2-aminoadipate transaminase: Corgl_1498.
  L-Glutamate => L-Glutamine. ATP + L-Glutamate + Ammonia <=> ADP + Orthophosphate + L-Glutamine (R00253, EC 6.3.1.2). Catalysed by glutamine synthetase: Corgl_1417, Corgl_1455.
  D-Glycerate <=> 2-Hydroxy-3-oxopropanoate. D-Glycerate + NAD+ <=> 2-Hydroxy-3-oxopropanoate + NADH + H+ (R01745, EC 1.1.1.60). Catalysed by 2-hydroxy-3-oxopropionate reductase: Corgl_1342.
  D-Glycerate <=> 2-Hydroxy-3-oxopropanoate. D-Glycerate + NADP+ <=> 2-Hydroxy-3-oxopropanoate + NADPH + H+ (R01747, EC 1.1.1.60). Catalysed by 2-hydroxy-3-oxopropionate reductase: Corgl_1342.
  D-Glycerate => 2-Phospho-D-glycerate. D-Glycerate + ATP <=> 2-Phospho-D-glycerate + ADP (R08572, EC 2.7.1.165). Catalysed by glycerate 2-kinase: Corgl_1343.
  4-Hydroxy-2-oxoglutarate <=> Pyruvate + Glyoxylate (R00470, EC 4.1.3.42). Catalysed by 2-dehydro-3-deoxyphosphogluconate aldolase / (4S)-4-hydroxy-2-oxoglutarate aldolase: Corgl_0582, Corgl_0691, Corgl_1545.
  Ethylene glycol <=> Glycolaldehyde. Ethylene glycol + NAD+ <=> Glycolaldehyde + NADH + H+ (R01781, EC 1.1.1.77). Catalysed by lactaldehyde reductase: Corgl_1645.

[Compounds on the reference map, across all species]
Oxygen; CO2; Ammonia; Pyruvate; Acetyl-CoA; L-Glutamate; 2-Oxoglutarate; Hydrogen peroxide; Acetate; Oxaloacetate; Glycine; Succinate; Glyoxylate; L-Aspartate; Formate; L-Glutamine; L-Serine; Succinyl-CoA; Propanoyl-CoA; Glycerone phosphate; Butanoyl-CoA; (S)-Malate; Citrate; Glycolate; Hydroxypyruvate; 3-Phospho-D-glycerate; Oxalate; D-Glycerate; Glycolaldehyde; Isocitrate; Oxalyl-CoA; Acetoacetyl-CoA; cis-Aconitate; meso-Tartaric acid; 2-Phospho-D-glycerate; (S)-Methylmalonyl-CoA; Formyl-CoA; Crotonoyl-CoA; Pentanoyl-CoA; (R,R)-Tartaric acid; Dihydroxyfumarate; 2-Phosphoglycolate; 4-Hydroxy-2-oxoglutarate; 2-Hydroxy-3-oxopropanoate; D-Ribulose 1,5-bisphosphate; (R)-Methylmalonyl-CoA; Ethylene glycol; Mesaconate; 3-Ethylmalate; 3-Oxalomalate; 3-Propylmalate; Formyl phosphate; 2-Hydroxy-3-oxoadipate; 2-Hydroxy-3-oxosuccinate; trans-2,3-Epoxysuccinate; (R)-3-Hydroxybutanoyl-CoA; L-threo-3-Methylaspartate; L-Malyl-CoA; Iminoaspartate; L-erythro-3-Methylmalyl-CoA; 2-Methylfumaryl-CoA; N-Formylderivatives; (2S)-Ethylmalonyl-CoA; (2S)-Methylsuccinyl-CoA; D-erythro-3-Hydroxyaspartate; (2R)-Ethylmalonyl-CoA; D-Ribulose 1-phosphate

[Related pathways]
  Glycolysis / Gluconeogenesis; Citrate cycle (TCA cycle); Pentose phosphate pathway; Ascorbate and aldarate metabolism; Purine metabolism; Alanine, aspartate and glutamate metabolism; Glycine, serine and threonine metabolism; Cysteine and methionine metabolism; Pyruvate metabolism; Carbon fixation by Calvin cycle; Vitamin B6 metabolism; Nitrogen metabolism
